One subsystem of Gut microbiome atlas model msp_0270, a genome-scale metabolic model of unclassified Clostridiales 5 (metagenomic species pangenome msp_0270): 17 reactions.
The model file names no subsystems; reactions are grouped by the subsystem or pathway that their identifiers have in BiGG, VMH, KEGG or MetaCyc, so a group may be only a fragment of its pathway.

1. 5,6,7,8-Tetrahydrofolate:NAD+ oxidoreductase, EC 1.5.1.3
   NADH + H+ + Dihydrofolate → NAD + Tetrahydrofolate  (cytosol)

2. Formate:tetrahydrofolate ligase (ADP-forming), EC 3.5.4.9, 6.3.4.3
   ATP + Formate + Tetrahydrofolate → ADP + Phosphate + 10-Formyltetrahydrofolate  (cytosol)

3. 5,10-Methenyltetrahydrofolate 5-hydrolase(decyclizing), EC 3.5.4.9, 6.3.4.3
   H2O + 5-10-Methenyltetrahydrofolate ⇌ H+ + 10-Formyltetrahydrofolate  (cytosol)

4. 10-Formyltetrahydrofolate:L-methionyl-tRNA N-formyltransferase, EC 2.1.2.9
   10-Formyltetrahydrofolate + L-Methionyl-tRNA → H+ + Tetrahydrofolate + N-Formylmethionyl-tRNA  (cytosol)

5. dihydrofolate reductase, EC 1.5.1.3
   2 NADP + Tetrahydrofolate → 2 NADPH + 2 H+ + Folate  (cytosol)

6. 5,6,7,8-Tetrahydrofolate:NAD+ oxidoreductase, EC 1.5.1.3
   2 NAD + Tetrahydrofolate ⇌ 2 NADH + 2 H+ + Folate  (cytosol)

7. 5,6,7,8-Tetrahydrofolate:NADP+ oxidoreductase, EC 1.5.1.3
   NADPH + H+ + Dihydrofolate → NADP + Tetrahydrofolate  (cytosol)

8. 5,10-methylenetetrahydrofolate:NADP+ oxidoreductase, EC 1.5.1.5
   NADP + 5-10-Methylenetetrahydrofolate ⇌ NADPH + 5-10-Methenyltetrahydrofolate  (cytosol)

9. S-Aminomethyldihydrolipoylprotein:(6S)-tetrahydrofolate, EC 2.1.2.10
   H2O + 5-10-Methenyltetrahydrofolate ⇌ H+ + 5-Formyltetrahydrofolate  (cytosol)

10. 5-Formyltetrahydrofolate cyclo-ligase (ADP-forming), EC 6.3.3.2
   ATP + 5-Formyltetrahydrofolate → ADP + Phosphate + 5-10-Methenyltetrahydrofolate  (cytosol)

11. rxn03005, EC 2.1.2.2
   H2O + 5-10-Methenyltetrahydrofolate + GAR → 2 H+ + Tetrahydrofolate + N-Formyl-GAR  (cytosol)

12. 5-Formyltetrahydrofolate:L-glutamate N-formiminotransferase, EC 2.1.2.5
   L-Glutamate + 5-Formyltetrahydrofolate → H+ + Tetrahydrofolate + N-Formyl-L-glutamate  (cytosol)

13. 5-methyltetrahydrofolate:NADP+ oxidoreductase, EC 1.5.1.20, 1.7.99.5
   NADPH + H+ + 5-10-Methylenetetrahydrofolate → NADP + 5-Methyltetrahydrofolate  (cytosol)

14. Dihydrofolate:NAD+ oxidoreductase, EC 1.5.1.3
   NAD + Dihydrofolate → NADH + H+ + Folate  (cytosol)

15. Dihydrofolate:NADP+ oxidoreductase, EC 1.5.1.3
   NADP + Dihydrofolate → NADPH + H+ + Folate  (cytosol)

16. 5-Formiminotetrahydrofolate ammonia-lyase (cyclizing), EC 4.3.1.4
   2 H+ + 5-Formiminotetrahydrofolate → NH3 + 5-10-Methenyltetrahydrofolate  (cytosol)

17. 5-methyltetrahydrofolate:NAD+ oxidoreductase, EC 1.5.1.20
   NADH + H+ + 5-10-Methylenetetrahydrofolate → NAD + 5-Methyltetrahydrofolate  (cytosol)

Subsystem: One carbon pool by folate